Pectin degradation in Brassica rapa

Class: Glycan metabolism. Proteins placed by automatic annotation (unreviewed entries).

Sub-pathway: 2-dehydro-3-deoxy-D-gluconate from pectin
Step 1 of 5: pectinesterase (EC 3.1.1.11). Genes: Bra000382 (M4C854), Bra000540 (M4C8L2), Bra000541 (M4C8L3), Bra000780 (M4C9A1), Bra001219 (M4CAJ0), Bra001546 (M4CBG6), Bra001547 (M4CBG7), Bra001928 (M4CCJ8), Bra002149 (M4CD68), Bra002257 (M4CDH6), Bra002891 (M4CFA9), Bra003062 (M4CFT0), Bra004447 (M4CJR3), Bra004481 (M4CJU7), Bra004739 (M4CKK4), Bra005248 (M4CM11), Bra005252 (M4CM15), Bra005832 (M4CNP4), Bra005833 (M4CNP5), Bra006031 (M4CP93), Bra007425 (M4CT83), Bra007554 (M4CTL0), Bra007665 (M4CTX1), Bra009400 (M4CYV3), Bra009401 (M4CYV4), Bra009406 (M4CYV9), Bra009921 (M4D0C3), Bra009938 (M4D0E0), Bra011428 (M4D4M4), Bra013692 (M4DB32), Bra014410 (M4DD42), Bra014550 (M4DDI2), Bra018000 (M4DNB3), Bra018152 (M4DNR5), Bra019584 (M4DSU1), Bra020059 (M4DU66), Bra020131 (M4DUD8), Bra021403 (M4DY07), Bra021547 (M4DYF1), Bra021548 (M4DYF2), Bra021549 (M4DYF3), Bra022194 (M4E097), Bra022552 (M4E1A4), Bra022648 (M4E1J8), Bra024569 (M4E714), Bra024939 (M4E833), Bra027350 (M4EEY8), Bra028358 (M4EHU3), Bra028617 (M4EIK2), Bra028619 (M4EIK4), Bra029170 (M4EK53), Bra029607 (M4ELD9), Bra029943 (M4EMC3), Bra030289 (M4ENB9), Bra030511 (M4ENZ1), Bra031204 (M4EQY1), Bra031771 (M4ESJ2), Bra032469 (M4EUI7), Bra033083 (M4EW99), Bra033348 (M4EX13), Bra033792 (M4EYA0), Bra034139 (M4EZ96), Bra034140 (M4EZ97), Bra034553 (M4F0F9), Bra034569 (M4F0H4), Bra034960 (M4F1L4), Bra036219 (M4F563), Bra036278 (M4F5C2), Bra036610 (M4F6A1), Bra037013 (M4F7F3), Bra038049 (M4FAD5), Bra038160 (M4FAP5), Bra039419 (M4FE98), Bra039420 (M4FE99), Bra039421 (M4FEA0), Bra039694 (M4FF22), Bra040293 (M4FGR5), Bra040320 (M4FGU2), Bra040474 (M4FH96), Bra040562 (M4FHI4), Bra040563 (M4FHI5), Bra028256 (A0A397XIT6), Bra003491 (A0A397YUJ1), Bra000438 (A0A397ZZC2), Bra020099 (A0A398A7I5), Bra001375 (A0A398A891), Bra001652 (A0A398A935), Bra022135 (A0A398AL69), BRAPAZ1V2_A09P53570.2 (A0A3P5Y3Q4), BRAPAZ1V2_A09P05470.2 (A0A3P5Y4C7), BRAPAZ1V2_A09P01650.2 (A0A3P5Y8T5), BRAPAZ1V2_A09P77090.2 (A0A3P5Y9F7), BRAPAZ1V2_A06P00810.2 (A0A3P5YBL7), BRAPAZ1V2_A09P01660.2 (A0A3P5YBM8), BRAPAZ1V2_A06P24120.2 (A0A3P5YGQ0), BRAPAZ1V2_A06P21330.2 (A0A3P5YH94), BRAPAZ1V2_A06P44840.2 (A0A3P5YLW2), Bra025376 (A0A3P5YMP5), BRAPAZ1V2_A09P64020.2 (A0A3P5YQA8), BRAPAZ1V2_A09P65520.2 (A0A3P5YQP6), BRAPAZ1V2_A05P47370.2 (A0A3P5YZ85), BRAPAZ1V2_A05P48340.2 (A0A3P5YZI5), BRAPAZ1V2_A06P19380.2 (A0A3P5Z042), BRAPAZ1V2_A05P48360.2 (A0A3P5Z2A3), BRAPAZ1V2_A06P34920.2 (A0A3P5Z2K6), BRAPAZ1V2_A01P43170.2 (A0A3P5ZBN3), BRAPAZ1V2_A03P16070.2 (A0A3P5ZGJ7), BRAPAZ1V2_A01P14760.2 (A0A3P5ZH69), BRAPAZ1V2_A03P24890.2 (A0A3P5ZIU8), BRAPAZ1V2_A03P26970.2 (A0A3P5ZJD6), BRAPAZ1V2_A05P48350.2 (A0A3P5ZMF2), BRAPAZ1V2_A01P46280.2 (A0A3P5ZMS5), BRAPAZ1V2_A03P34320.2 (A0A3P5ZTW3), BRAPAZ1V2_A03P02050.2 (A0A3P5ZUI3), BRAPAZ1V2_A03P26960.2 (A0A3P5ZVE1), BRAPAZ1V2_A01P43210.2 (A0A3P5ZY06), BRAPAZ1V2_A03P38830.2 (A0A3P5ZYD0), BRAPAZ1V2_A01P43190.2 (A0A3P5ZZT0), BRAPAZ1V2_A02P16000.2 (A0A3P6A421), BRAPAZ1V2_A03P43680.2 (A0A3P6A435), BRAPAZ1V2_A02P17250.2 (A0A3P6ADD2), BRAPAZ1V2_A03P63120.2 (A0A3P6AIH3), BRAPAZ1V2_A02P09780.2 (A0A3P6AL30), Bra020658 (A0A3P6B2Y9), BRAPAZ1V2_A02P44440.2 (A0A3P6B6E3), BRAPAZ1V2_A08P13750.2 (A0A3P6BMH9), BRAPAZ1V2_A08P19700.2 (A0A3P6BSY1), BRAPAZ1V2_A08P39990.2 (A0A3P6C3B9), BRAPAZ1V2_A04P35070.2 (A0A3P6CCU5), Bra028257 (A0A3P6CFV5), BRAPAZ1V2_A04P00720.2 (A0A3P6CJI1), BRAPAZ1V2_A10P01500.2 (A0A3P6CQ99), BRAPAZ1V2_A10P04380.2 (A0A3P6CQY0), BRAPAZ1V2_A10P32220.2 (A0A3P6CR84), BRAPAZ1V2_A04P17620.2 (A0A3P6CXB5), Bra037739 (A0A3P6CZS6), BRAPAZ1V2_A10P20900.2 (A0A3P6D295), BRAPAZ1V2_A04P36310.2 (A0A3P6D297), BRAPAZ1V2_A10P28760.2 (A0A3P6D2W8), BRAPAZ1V2_A10P11260.2 (A0A3P6DED5), BRAPAZ1V2_A09P20130.2 (A0A8D9CPT3), BRAPAZ1V2_A09P80100.2 (A0A8D9D3P0), BRAPAZ1V2_A09P70700.2 (A0A8D9D4E5), BRAPAZ1V2_A06P38510.2 (A0A8D9D9U0), BRAPAZ1V2_A05P09320.2 (A0A8D9GAU4), BRAPAZ1V2_A05P41130.2 (A0A8D9GEL8), BRAPAZ1V2_A02P09060.2 (A0A8D9H535), BRAPAZ1V2_A10P13450.2 (A0A8D9I6D1)
  [(1->4)-alpha-D-galacturonosyl methyl ester](n) + n H2O = [(1->4)-alpha-D-galacturonosyl](n) + n methanol + n H(+) [RHEA:22380]

Not placed at a step:
Member: uridine/cytidine kinase (EC 2.7.1.48); cytidine kinase (EC 2.7.1.213). Genes: BRAPAZ1V2_A09P03270.2 (A0A8D9FVU8)
  uridine + ATP = UMP + ADP + H(+) [RHEA:16825]
  cytidine + ATP = CMP + ADP + H(+) [RHEA:24674]
Other members. Genes: D7RY64, Bra001011 (M4C9Y2), Bra001157 (M4CAC8), Bra003200 (M4CG67), Bra004254 (M4CJ70), Bra004892 (M4CL06), Bra005799 (M4CNL1), Bra006976 (M4CRY4), Bra007116 (M4CSC4), Bra009264 (M4CYG7), Bra009375 (M4CYS8), Bra009469 (M4CZ22), Bra010482 (M4D1Y2), Bra012932 (M4D8X2), Bra013585 (M4DAS5), Bra013833 (M4DBH3), Bra015000 (M4DES8), Bra015070 (M4DEZ8), Bra015341 (M4DFR8), Bra015416 (M4DFZ3), Bra016838 (M4DK10), Bra017412 (M4DLN1), Bra019209 (M4DRR6), Bra020672 (M4DVX8), Bra020848 (M4DWF4), Bra020859 (M4DWG5), Bra021217 (M4DXH1), Bra024317 (M4E6B3), Bra024811 (M4E7Q5), Bra025274 (M4E918), Bra026221 (M4EBR2), Bra026583 (M4ECS3), Bra026832 (M4EDH2), Bra027892 (M4EGH8), Bra028549 (M4EID4), Bra029614 (M4ELE6), Bra029773 (M4ELV3), Bra032494 (M4EUL2), Bra032696 (M4EV63), Bra032730 (M4EV97), Bra033008 (M4EW25), Bra033980 (M4EYT8), Bra035579 (M4F3C9), Bra035588 (M4F3D8), Bra035852 (M4F452), Bra036155 (M4F501), Bra036279 (M4F5C3), Bra036280 (M4F5C4), Bra037786 (M4F9M3), Bra038614 (M4FBZ8), Bra039081 (M4FDB0), Bra040506 (M4FHC8), Bra040532 (M4FHF4), Bra040809 (M4FI80), Bra040910 (M4FII1), Bra008721 (A0A397XLV7), Bra009265 (A0A397XXW8), Bra030583 (A0A397YG42), Bra034884 (A0A397YII1), BRAPAZ1V2_A08P23730.2 (A0A397YJM5), BRAPAZ1V2_A07P09870.2 (A0A397YT08), Bra019730 (A0A397YVM4), Bra019729 (A0A397Z2I8), Bra014772 (A0A397ZIA8), Bra006279 (A0A398A022), Bra023504 (A0A398A7K6), Bra012756 (A0A398ABD9), Bra028698 (A0A398ACS7), BRAPAZ1V2_A01P16170.2 (A0A398ALY0), BRAPAZ1V2_A09P01640.2 (A0A3P5XU19), BRAPAZ1V2_A09P09180.2 (A0A3P5Y575), BRAPAZ1V2_A09P58630.2 (A0A3P5YNZ1), BRAPAZ1V2_A05P09310.2 (A0A3P5YQW4), BRAPAZ1V2_A09P80310.2 (A0A3P5YSY7), BRAPAZ1V2_A05P45510.2 (A0A3P5YYW6), BRAPAZ1V2_A06P48990.2 (A0A3P5Z3C8), BRAPAZ1V2_A06P51300.2 (A0A3P5Z8T2), BRAPAZ1V2_A05P05140.2 (A0A3P5ZC43), BRAPAZ1V2_A01P30080.2 (A0A3P5ZCM4), BRAPAZ1V2_A01P13370.2 (A0A3P5ZGV6), BRAPAZ1V2_A01P43200.2 (A0A3P5ZH36), Bra005934 (A0A3P5ZJX0), BRAPAZ1V2_A03P04170.2 (A0A3P5ZK64), BRAPAZ1V2_A01P43250.2 (A0A3P5ZS74), BRAPAZ1V2_A03P01670.2 (A0A3P6A238), Bra028699 (A0A3P6A675), BRAPAZ1V2_A03P32620.2 (A0A3P6AA20), BRAPAZ1V2_A02P18060.2 (A0A3P6ADS8), BRAPAZ1V2_A02P14350.2 (A0A3P6ARR9), BRAPAZ1V2_A08P17660.2 (A0A3P6BPA7), BRAPAZ1V2_A08P17520.2 (A0A3P6BPF4), Bra004073 (A0A3P6BQ96), BRAPAZ1V2_A04P09900.2 (A0A3P6CC82), Bra016700 (A0A3P6CIZ4), BRAPAZ1V2_A10P29010.2 (A0A3P6CPI0), BRAPAZ1V2_A10P03350.2 (A0A3P6D268), BRAPAZ1V2_A10P32940.2 (A0A3P6D2E5), BRAPAZ1V2_A09P04580.2 (A0A8D9CMT5), BRAPAZ1V2_A09P08560.2 (A0A8D9CNN7), BRAPAZ1V2_A09P03840.2 (A0A8D9CRA2), BRAPAZ1V2_A09P20160.2 (A0A8D9CRX0), BRAPAZ1V2_A09P25960.2 (A0A8D9CRX6), BRAPAZ1V2_A09P20150.2 (A0A8D9CUS9), BRAPAZ1V2_A06P44650.2 (A0A8D9D7Q3), BRAPAZ1V2_A06P47800.2 (A0A8D9D8B2), BRAPAZ1V2_A06P11230.2 (A0A8D9D8P1), BRAPAZ1V2_A06P37060.2 (A0A8D9D8X1), BRAPAZ1V2_A05P00830.2 (A0A8D9DA90), BRAPAZ1V2_A05P00420.2 (A0A8D9DCJ5), BRAPAZ1V2_A05P03580.2 (A0A8D9DH37), BRAPAZ1V2_A05P38670.2 (A0A8D9DJG8), BRAPAZ1V2_A03P03200.2 (A0A8D9DKG5), BRAPAZ1V2_A03P06830.2 (A0A8D9DL12), BRAPAZ1V2_A03P02040.2 (A0A8D9DM67), BRAPAZ1V2_A09P60420.2 (A0A8D9G178), BRAPAZ1V2_A09P66850.2 (A0A8D9G221), BRAPAZ1V2_A09P74810.2 (A0A8D9G3Q2), BRAPAZ1V2_A06P09930.2 (A0A8D9G4F9), BRAPAZ1V2_A06P09940.2 (A0A8D9G5E3), BRAPAZ1V2_A06P52840.2 (A0A8D9G9J7), BRAPAZ1V2_A05P18440.2 (A0A8D9GAL6), BRAPAZ1V2_A05P18450.2 (A0A8D9GBP3), BRAPAZ1V2_A03P25760.2 (A0A8D9GIH7), BRAPAZ1V2_A03P29890.2 (A0A8D9GJI9), BRAPAZ1V2_A03P35060.2 (A0A8D9GK95), BRAPAZ1V2_A03P36780.2 (A0A8D9GKL0), BRAPAZ1V2_A03P38820.2 (A0A8D9GKP5), BRAPAZ1V2_A03P47890.2 (A0A8D9GN37), BRAPAZ1V2_A01P05000.2 (A0A8D9GSV2), BRAPAZ1V2_A01P26920.2 (A0A8D9GX50), BRAPAZ1V2_A01P34090.2 (A0A8D9GYG1), BRAPAZ1V2_A01P29820.2 (A0A8D9GZB0), BRAPAZ1V2_A01P40870.2 (A0A8D9GZR3), BRAPAZ1V2_A01P46270.2 (A0A8D9H0R6), BRAPAZ1V2_A01P50900.2 (A0A8D9H1A2), BRAPAZ1V2_A01P49730.2 (A0A8D9H1W8), BRAPAZ1V2_A02P09440.2 (A0A8D9H3Z4), BRAPAZ1V2_A02P15560.2 (A0A8D9H426), BRAPAZ1V2_A02P19630.2 (A0A8D9H592), BRAPAZ1V2_A02P14260.2 (A0A8D9H6N1), BRAPAZ1V2_A02P31410.2 (A0A8D9H9I9), BRAPAZ1V2_A02P38860.2 (A0A8D9HBK5), BRAPAZ1V2_A08P36050.2 (A0A8D9HI38), BRAPAZ1V2_A08P39210.2 (A0A8D9HIR2), BRAPAZ1V2_A07P08910.2 (A0A8D9HLR9), BRAPAZ1V2_A07P23330.2 (A0A8D9HS93), BRAPAZ1V2_A04P02570.2 (A0A8D9HT64), BRAPAZ1V2_A07P34600.2 (A0A8D9HUA8), BRAPAZ1V2_A04P09450.2 (A0A8D9HV80), BRAPAZ1V2_A04P33750.2 (A0A8D9I055), BRAPAZ1V2_A10P09450.2 (A0A8D9I2W8), BRAPAZ1V2_A10P30260.2 (A0A8D9I602), BRAPAZ1V2_A10P24720.2 (A0A8D9I7Y8), BRAPAZ1V2_A10P30250.2 (A0A8D9I9C9), BRAPAZ1V2_A03P40250.2 (A0A8D9LQ61), BRAPAZ1V2_A03P49880.2 (A0A8D9LR78), BRAPAZ1V2_A01P25640.2 (A0A8D9LVK5), BRAPAZ1V2_A01P30160.2 (A0A8D9LWJ4), BRAPAZ1V2_A02P02630.2 (A0A8D9LY84), BRAPAZ1V2_A02P02640.2 (A0A8D9LYI8), BRAPAZ1V2_A02P06230.2 (A0A8D9LYK1), BRAPAZ1V2_A02P03540.2 (A0A8D9LYL9), BRAPAZ1V2_A02P40990.2 (A0A8D9M1K8), BRAPAZ1V2_A02P43540.2 (A0A8D9M1T8), BRAPAZ1V2_A02P46090.2 (A0A8D9M214), BRAPAZ1V2_A02P46240.2 (A0A8D9M219), BRAPAZ1V2_A08P07220.2 (A0A8D9M3J3), BRAPAZ1V2_A08P07670.2 (A0A8D9M3K8), BRAPAZ1V2_A08P34530.2 (A0A8D9M6X4), BRAPAZ1V2_A07P24270.2 (A0A8D9M8T2), BRAPAZ1V2_A07P27740.2 (A0A8D9MAV8), BRAPAZ1V2_A04P05230.2 (A0A8D9MCR1), BRAPAZ1V2_A04P36080.2 (A0A8D9MDY2), BRAPAZ1V2_A10P09440.2 (A0A8D9MF25)
